CTP biosynthesis via de novo pathway in Desulfonispora thiosulfatigenes DSM 11270

Class: Pyrimidine metabolism. Proteins placed by automatic annotation (unreviewed entries).

Sub-pathway: UDP from UMP (UMPK route)
Step 1 of 1: UMP kinase (EC 2.7.4.22). Genes: pyrH (SAMN00017405_0129, A0A1W1VLR6)
  UMP + ATP = UDP + ADP [RHEA:24400]

Sub-pathway: CTP from UDP
Step 2 of 2: CTP synthase (glutamine hydrolyzing) (EC 6.3.4.2). Genes: pyrG (SAMN00017405_1149, A0A1W1UZ11)
  UTP + L-glutamine + ATP + H2O = CTP + L-glutamate + ADP + phosphate + 2 H(+) [RHEA:26426]
  UTP + NH4(+) + ATP = CTP + ADP + phosphate + 2 H(+) [RHEA:16597]
  L-glutamine + H2O = L-glutamate + NH4(+) [RHEA:15889]
